EMBL GEMs Alteromonas stellipolaris LMG 21861: Cofactor and Prosthetic Group Biosynthesis
Organism: Alteromonas stellipolaris LMG 21861
146 reactions and 140 genes.
The model file names no subsystems; reactions are grouped by the subsystem or pathway that their identifiers have in BiGG, VMH, KEGG or MetaCyc, so a group may be only a fragment of its pathway.

1. 4-amino-4-deoxychorismate synthase (ADCS), EC 2.6.1.85
   Chorismate + L-Glutamine -> 4-amino-4-deoxychorismate + L-Glutamate  (cytosol)
   Genes: WP_057791756.1 and AVL56_RS01960

2. 4-aminobenzoate synthase (ADCL), EC 4.1.3.38
   4-amino-4-deoxychorismate -> 4-Aminobenzoate + H+ + Pyruvate  (cytosol)
   Genes: WP_057792372.1 or WP_057792374.1

3. Dihydropteroate synthase (DHPS2), EC 2.5.1.15
   4-Aminobenzoate + 6-hydroxymethyl-dihydropterin pyrophosphate -> Dihydropteroate + Diphosphate  (cytosol)
   Genes: folP

4. Dihydrofolate synthase (DHFS), EC 6.3.2.17
   ATP + Dihydropteroate + L-Glutamate -> ADP + 7,8-Dihydrofolate + H+ + Phosphate  (cytosol)
   Genes: WP_057790977.1

5. Dihydrofolate reductase (DHFR), EC 1.5.1.3
   7,8-Dihydrofolate + H+ + NADPH <-> NADP+ + 5,6,7,8-Tetrahydrofolate  (cytosol)
   Genes: WP_057796389.1 or WP_082605048.1

6. 1-deoxy-D-xylulose 5-phosphate synthase (DXPS), EC 2.2.1.7
   Glyceraldehyde 3-phosphate + H+ + Pyruvate -> CO2 + 1-deoxy-D-xylulose 5-phosphate  (cytosol)
   Genes: WP_057790717.1

7. 1-deoxy-D-xylulose reductoisomerase (DXPRIi), EC 1.1.1.267
   1-deoxy-D-xylulose 5-phosphate + H+ + NADPH -> 2-C-methyl-D-erythritol 4-phosphate + NADP+  (cytosol)
   Genes: ispC

8. 2-C-methyl-D-erythritol 4-phosphate cytidylyltransferase (MEPCT), EC 2.7.7.60
   2-C-methyl-D-erythritol 4-phosphate + CTP + H+ -> 4-(cytidine 5'-diphospho)-2-C-methyl-D-erythritol + Diphosphate  (cytosol)
   Genes: ispD

9. 4-(cytidine 5'-diphospho)-2-C-methyl-D-erythritol kinase (CDPMEK), EC 2.7.1.148
   4-(cytidine 5'-diphospho)-2-C-methyl-D-erythritol + ATP -> 2-phospho-4-(cytidine 5'-diphospho)-2-C-methyl-D-erythritol + ADP + H+  (cytosol)
   Genes: WP_057792690.1

10. 2-C-methyl-D-erythritol 2,4-cyclodiphosphate synthase (MECDPS), EC 4.6.1.12
   2-phospho-4-(cytidine 5'-diphospho)-2-C-methyl-D-erythritol -> 2-C-methyl-D-erythritol 2,4-cyclodiphosphate + CMP  (cytosol)
   Genes: WP_057794110.1

11. 2C-methyl-D-erythritol 2,4 cyclodiphosphate dehydratase (MECDPDH2)
   2-C-methyl-D-erythritol 2,4-cyclodiphosphate + NADH -> 1-hydroxy-2-methyl-2-(E)-butenyl 4-diphosphate + H2O + NAD+  (cytosol)
   Genes: ispG

12. 1-hydroxy-2-methyl-2-(E)-butenyl 4-diphosphate reductase (dmpp) (DMPPS), EC 1.17.1.2
   H+ + 1-hydroxy-2-methyl-2-(E)-butenyl 4-diphosphate + NADH -> Dimethylallyl diphosphate + H2O + NAD+  (cytosol)
   Genes: rpsA or ispH

13. Dimethylallyltranstransferase (DMATT), EC 2.5.1.1
   Dimethylallyl diphosphate + Isopentenyl diphosphate -> Geranyl diphosphate + Diphosphate  (cytosol)
   Genes: ispA

14. Geranyltranstransferase (GRTT), EC 2.5.1.10
   Geranyl diphosphate + Isopentenyl diphosphate -> Farnesyl diphosphate + Diphosphate  (cytosol)
   Genes: ispA

15. Heme O synthase (HEMEOS), EC 2.5.1.-
   Farnesyl diphosphate + H2O + Protoheme -> Heme O + Diphosphate  (cytosol)
   Genes: WP_057790248.1 or WP_057796506.1

16. Octaprenyl pyrophosphate synthase (OCTDPS), EC 2.5.1.90
   Farnesyl diphosphate + 5 Isopentenyl diphosphate -> All-trans-Octaprenyl diphosphate + 5 Diphosphate  (cytosol)
   Genes: WP_057794136.1

17. 1,4-dihydroxy-2-naphthoate octaprenyltransferase (DHNAOT)
   1,4-Dihydroxy-2-naphthoate + All-trans-Octaprenyl diphosphate -> 2-Demethylmenaquinone 8 + CO2 + H+ + Diphosphate  (cytosol)

18. S-adenosylmethione:2-demethylmenaquinone methyltransferase (AMMQT8_2)
   2-Demethylmenaquinone 8 + S-Adenosyl-L-methionine -> S-Adenosyl-L-homocysteine + H+ + Menaquinone 8  (cytosol)
   Genes: ubiE or rraA

19. L-aspartate oxidase (ASPO4)
   L-Aspartate + Menaquinone 8 -> H+ + Iminoaspartate + Menaquinol 8  (cytosol)
   Genes: nadB

20. Quinolinate synthase (QULNS), EC 2.5.1.72
   Dihydroxyacetone phosphate + Iminoaspartate -> 2 H2O + Phosphate + Quinolinate  (cytosol)
   Genes: WP_057792947.1

21. Nicotinate-nucleotide diphosphorylase (carboxylating) (NNDPR), EC 2.4.2.19
   2 H+ + 5-Phospho-alpha-D-ribose 1-diphosphate + Quinolinate -> CO2 + Nicotinate D-ribonucleotide + Diphosphate  (cytosol)
   Genes: WP_057789980.1

22. Hydroxybenzoate octaprenyltransferase (HBZOPT), EC 2.5.1.39
   4-Hydroxybenzoate + All-trans-Octaprenyl diphosphate -> 3-Octaprenyl-4-hydroxybenzoate + Diphosphate  (cytosol)
   Genes: WP_057796480.1

23. Octaprenyl-hydroxybenzoate decarboxylase (OPHBDC), EC 4.1.1.98
   3-Octaprenyl-4-hydroxybenzoate + H+ -> 2-Octaprenylphenol + CO2  (cytosol)
   Genes: ubiD

24. 2-Octaprenylphenol hydroxylase (OPHHX)
   2-Octaprenylphenol + 0.5 O2 -> 2-Octaprenyl-6-hydroxyphenol  (cytosol)
   Genes: WP_057795780.1

25. Undecaprenyl diphosphate synthase (UDCPDPS), EC 2.5.1, 2.5.1.31, 2.5.1.
   Farnesyl diphosphate + 8 Isopentenyl diphosphate -> 8 Diphosphate + Undecaprenyl diphosphate  (cytosol)
   Genes: uppS

26. 1-hydroxy-2-methyl-2-(E)-butenyl 4-diphosphate reductase (ipdp) (IPDPS), EC 1.17.1.2
   H+ + 1-hydroxy-2-methyl-2-(E)-butenyl 4-diphosphate + NADH -> H2O + Isopentenyl diphosphate + NAD+  (cytosol)
   Genes: rpsA or ispH

27. 2C-methyl-D-erythritol 2,4 cyclodiphosphate dehydratase (MECDPDH5)
   2-C-methyl-D-erythritol 2,4-cyclodiphosphate + 2 Flavodoxin reduced + H+ -> 2 Flavodoxin semi oxidized + 1-hydroxy-2-methyl-2-(E)-butenyl 4-diphosphate + H2O  (cytosol)
   Genes: (fldA and ispG) or (WP_057789361.1 and ispG)

28. Pyridoxine 5'-phosphate synthase (PDX5PS)
   1-deoxy-D-xylulose 5-phosphate + NAD+ + O-Phospho-4-hydroxy-L-threonine -> CO2 + H+ + 2 H2O + NADH + Pyridoxine 5'-phosphate + Phosphate  (cytosol)
   Genes: pdxA and WP_057793793.1

29. Pyridoxine 5'-phosphate oxidase (PDX5POi), EC 1.4.3.5
   O2 + Pyridoxine 5'-phosphate -> Hydrogen peroxide + Pyridoxal 5'-phosphate  (cytosol)
   Genes: WP_057790690.1 or AVL56_RS06840 or WP_057795581.1

30. D-alanine transaminase (ALATA_D2)
   D-Alanine + Pyridoxal 5'-phosphate -> Pyridoxamine 5'-phosphate + Pyruvate  (cytosol)
   Genes: glyA

31. Pyridoxamine 5'-phosphate oxidase (PYAM5PO), EC 1.4.3.5
   H2O + O2 + Pyridoxamine 5'-phosphate -> Hydrogen peroxide + Ammonium + Pyridoxal 5'-phosphate  (cytosol)
   Genes: WP_057790690.1 or AVL56_RS06840 or WP_057795581.1

32. Alanine transaminase (ALATA_L2)
   L-Alanine + Pyridoxal 5'-phosphate -> Pyridoxamine 5'-phosphate + Pyruvate  (cytosol)
   Genes: glyA

33. Thiazole phosphate synthesis (THZPSN)
   ATP + L-Cysteine + 1-deoxy-D-xylulose 5-phosphate + L-Tyrosine -> 4-Methyl-5-(2-phosphoethyl)-thiazole + L-Alanine + AMP + CO2 + H+ + H2O + Diphosphate + 4-Hydroxy-benzyl alcohol  (cytosol)
   Genes: WP_057790713.1 or WP_082604995.1

34. Thiamine-phosphate diphosphorylase (TMPPP), EC 2.5.1.3
   2-Methyl-4-amino-5-hydroxymethylpyrimidine diphosphate + 4-Methyl-5-(2-phosphoethyl)-thiazole + H+ -> Diphosphate + Thiamin monophosphate  (cytosol)
   Genes: WP_057796462.1

35. Thiamine-phosphate kinase (TMPK), EC 2.7.4.16
   ATP + Thiamin monophosphate -> ADP + Thiamine diphosphate  (cytosol)
   Genes: WP_057790713.1

36. Thiazole phosphate synthesis (THZPSN3)
   ATP + Dehydroglycine + 1-deoxy-D-xylulose 5-phosphate + H+ + IscS with bound sulfur + NADPH -> 4-Methyl-5-(2-phosphoethyl)-thiazole + AMP + CO2 + 2 H2O + IscS sulfur acceptor protein + NADP+ + Diphosphate  (cytosol)

37. ISC Cysteine desulfuration (ICYSDS)
   L-Cysteine + IscS sulfur acceptor protein -> L-Alanine + IscS with bound sulfur  (cytosol)
   Genes: WP_057790575.1

38. MoaD sulfuration (nadh, assumed) (MOADSUx)
   IscS with bound sulfur + MoaD Protein with bound AMP + NADH -> AMP + IscS sulfur acceptor protein + MoaD Protein with thiocarboxylate + NAD+  (cytosol)
   Genes: WP_057790575.1 and WP_057791378.1

39. Molybdopterin synthase (MPTS)
   Cyclic pyranopterin monophosphate + Cu2+ + 2 MoaD Protein with thiocarboxylate -> 5 H+ + 2 MoaD Protein with carboxylate + Molybdopterin  (cytosol)
   Genes: WP_057791378.1 and AVL56_RS11530

40. Molybdopterin synthase sulfurylase (MPTSS)
   ATP + H+ + MoaD Protein with carboxylate -> MoaD Protein with bound AMP + Diphosphate  (cytosol)
   Genes: WP_057791372.1

41. Molybdopterin adenylyltransferase (MPTAT), EC 2.7.7.75
   ATP + H+ + Molybdopterin -> Adenylated molybdopterin + Diphosphate  (cytosol)
   Genes: WP_057791374.1

42. Bis-molybdenum cofactor synthase (BMOCOS)
   Molybdenum cofactor + Adenylated molybdopterin -> AMP + Bis-molybdenum cofactor + Cu2+  (cytosol)
   Genes: WP_057792074.1

43. Bis-molybdopterin guanine dinucleotide synthase (single GDP) (BMOGDS1)
   Bis-molybdenum cofactor + GTP + H+ -> Bis-molybdopterin mono-guanine dinucleotide + Diphosphate  (cytosol)

44. Bis-molybdopterin guanine dinucleotide synthase (BMOGDS2)
   Bis-molybdopterin mono-guanine dinucleotide + GTP + H+ -> Bis-molybdopterin guanine dinucleotide + Diphosphate  (cytosol)

45. Molybdenum cofactor synthase (MOCOS)
   2 H+ + Molybdate + Adenylated molybdopterin -> AMP + Cu2+ + H2O + Molybdenum cofactor  (cytosol)
   Genes: WP_057792074.1

46. Gamma-glutamylcysteine synthetase (GLUCYS), EC 6.3.2.2
   ATP + L-Cysteine + L-Glutamate -> ADP + Gamma-L-Glutamyl-L-cysteine + H+ + Phosphate  (cytosol)
   Genes: WP_057793148.1

47. Glutathione synthetase (GTHS), EC 6.3.2.3
   ATP + Gamma-L-Glutamyl-L-cysteine + Glycine -> ADP + Reduced glutathione + H+ + Phosphate  (cytosol)
   Genes: WP_057789899.1

48. Formaldehyde glutathione ligase (spontaneous) (FALGTHLs), EC 4.4.1.22
   Formaldehyde + Reduced glutathione <-> Hydroxymethylglutathione  (cytosol)
   Genes: none (spontaneous)

49. Formaldehyde dehydrogenase (FALDH2), EC 1.1.1, 1.1.1.284
   Hydroxymethylglutathione + NAD+ <-> S-Formylglutathione + H+ + NADH  (cytosol)
   Genes: AVL56_RS15540

50. S-Formylglutathione hydralase (SFGTHi), EC 3.1.2.12
   S-Formylglutathione + H2O -> Formate + Reduced glutathione + H+  (cytosol)
   Genes: fghA

51. Glutathione oxidoreductase (GTHOr), EC 1.8.1.7
   Oxidized glutathione + H+ + NADPH <-> 2 Reduced glutathione + NADP+  (cytosol)
   Genes: WP_057795766.1

52. Glutamyl-tRNA synthetase (GLUTRS), EC 6.1.1.24
   ATP + L-Glutamate + TRNA (Glu) -> AMP + L-Glutamyl-tRNA(Glu) + Diphosphate  (cytosol)
   Genes: gltX or WP_057795719.1

53. Glutamyl-tRNA reductase (GLUTRR), EC 1.2.1.70
   L-Glutamyl-tRNA(Glu) + H+ + NADPH -> L-Glutamate 1-semialdehyde + NADP+ + TRNA (Glu)  (cytosol)
   Genes: WP_057792686.1

54. Glutamate-1-semialdehyde aminotransferase (G1SAT), EC 5.4.3.8
   L-Glutamate 1-semialdehyde <-> 5-Amino-4-oxopentanoate  (cytosol)
   Genes: hemL

55. Porphobilinogen synthase (PPBNGS), EC 4.2.1.24
   2 5-Amino-4-oxopentanoate -> H+ + 2 H2O + Porphobilinogen  (cytosol)
   Genes: WP_057794269.1

56. Hydroxymethylbilane synthase (HMBS), EC 4.3.1.8
   H2O + 4 Porphobilinogen -> Hydroxymethylbilane + 4 Ammonium  (cytosol)
   Genes: WP_057794799.1

57. Uroporphyrinogen-III synthase (UPP3S), EC 4.2.1.75
   Hydroxymethylbilane -> H2O + Uroporphyrinogen III  (cytosol)
   Genes: WP_057794801.1

58. Uroporphyrinogen methyltransferase (UPP3MT), EC 2.1.1.107
   2 S-Adenosyl-L-methionine + Uroporphyrinogen III -> 2 S-Adenosyl-L-homocysteine + Dihydrosirohydrochlorin + H+  (cytosol)
   Genes: WP_057793933.1 or cysG or WP_057794803.1 or rsmI

59. Sirohydrochlorin dehydrogenase (NAD) (SHCHD2), EC 1.3.1.76
   Dihydrosirohydrochlorin + NAD+ -> H+ + NADH + Sirohydrochlorin  (cytosol)
   Genes: WP_057793933.1 or cysG or rsmI

60. Sirohydrochlorin ferrochelatase (SHCHF), EC 4.99.1.4
   Fe2+ + Sirohydrochlorin -> 3 H+ + Siroheme  (cytosol)
   Genes: WP_057793933.1 or cysG or rsmI

61. SHCHD3
   Dihydrosirohydrochlorin + NAD+ -> H+ + NADH + Sirohydrochlorin 2  (cytosol)
   Genes: rsmI

62. Uroporphyrinogen decarboxylase (uroporphyrinogen III) (UPPDC1), EC 4.1.1.37
   4 H+ + Uroporphyrinogen III -> 4 CO2 + Coproporphyrinogen III  (cytosol)
   Genes: WP_013786381.1

63. Coproporphyrinogen oxidase (O2 required) (CPPPGO), EC 1.3.3.3
   Coproporphyrinogen III + 2 H+ + O2 -> 2 CO2 + 2 H2O + Protoporphyrinogen IX  (cytosol)
   Genes: WP_057795000.1

64. Protoporphyrinogen oxidase (aerobic) (PPPGO), EC 1.3.3.4
   1.5 O2 + Protoporphyrinogen IX -> 3 H2O + Protoporphyrin  (cytosol)
   Genes: hemJ or WP_057792682.1

65. Ferrochelatase (FCLT), EC 4.99.1.1
   Fe2+ + Protoporphyrin -> 2 H+ + Protoheme  (cytosol)
   Genes: hemH

66. Oxygen Independent coproporphyrinogen-III oxidase (CPPPGO2), EC 1.3.99.22
   2 S-Adenosyl-L-methionine + Coproporphyrinogen III -> 2 CO2 + 2 5'-Deoxyadenosine + 2 L-Methionine + Protoporphyrinogen IX  (cytosol)
   Genes: hemW or WP_082604899.1

67. 5'-deoxyadenosine nuclosidase (5DOAN)
   5'-Deoxyadenosine + H2O -> 5'-deoxyribose + Adenine  (cytosol)

68. O-Phospho-4-hydroxy-L-threonine:2-oxoglutarate aminotransferase (OHPBAT), EC 2.6.1.52
   L-Glutamate + 2-Oxo-3-hydroxy-4-phosphobutanoate <-> 2-Oxoglutarate + O-Phospho-4-hydroxy-L-threonine  (cytosol)
   Genes: WP_057791955.1

69. 4-Hydroxy-L-threonine synthase (4HTHRS), EC 4.2.3.1
   H2O + O-Phospho-4-hydroxy-L-threonine -> 4-Hydroxy-L-threonine + Phosphate  (cytosol)
   Genes: WP_057789862.1

70. 4-Hydroxy-L-threonine kinase (4HTHRK), EC 2.7.1
   4-Hydroxy-L-threonine + ATP -> ADP + H+ + O-Phospho-4-hydroxy-L-threonine  (cytosol)
   Genes: WP_057789860.1

71. S-adenosylmethione:2-demthylmenaquinole methyltransferase (menaquinone 8) (AMMQLT8), EC 2.1.1.163
   2-Demethylmenaquinol 8 + S-Adenosyl-L-methionine -> S-Adenosyl-L-homocysteine + H+ + Menaquinol 8  (cytosol)
   Genes: ubiE or WP_057789341.1

72. 4-amino-2-methyl-5-phosphomethylpyrimidine synthetase (AMPMS)
   5-amino-1-(5-phospho-D-ribosyl)imidazole + H2O -> 4-Amino-2-methyl-5-phosphomethylpyrimidine + 2 Formate + 4 H+  (cytosol)
   Genes: thiC

73. Phosphomethylpyrimidine kinase (PMPK), EC 2.7.4.7
   4-Amino-2-methyl-5-phosphomethylpyrimidine + ATP -> 2-Methyl-4-amino-5-hydroxymethylpyrimidine diphosphate + ADP  (cytosol)

74. 4-amino-2-methyl-5-phosphomethylpyrimidine synthetase (AMPMS2)
   5-amino-1-(5-phospho-D-ribosyl)imidazole + H2O + NAD+ -> 4-Amino-2-methyl-5-phosphomethylpyrimidine + 2 Formate + 3 H+ + NADH  (cytosol)
   Genes: thiC

75. Aspartate 1-decarboxylase (ASP1DC), EC 4.1.1.15
   L-Aspartate + H+ -> Beta-Alanine + CO2  (cytosol)
   Genes: WP_057795708.1

76. Pantothenate synthase (PANTS), EC 6.3.2.1
   Beta-Alanine + ATP + (R)-Pantoate -> AMP + H+ + (R)-Pantothenate + Diphosphate  (cytosol)
   Genes: WP_057795710.1

77. Pantothenate kinase (PNTK), EC 2.7.1.33
   ATP + (R)-Pantothenate -> D-4'-Phosphopantothenate + ADP + H+  (cytosol)

78. Phosphopantothenate-cysteine ligase (PPNCL2), EC 6.3.2.5
   D-4'-Phosphopantothenate + CTP + L-Cysteine -> N-((R)-4-Phosphopantothenoyl)-L-cysteine + CMP + H+ + Diphosphate  (cytosol)
   Genes: WP_057796486.1

79. Phosphopantothenoylcysteine decarboxylase (PPCDC), EC 4.1.1.36
   N-((R)-4-Phosphopantothenoyl)-L-cysteine + H+ -> CO2 + Pantetheine 4'-phosphate  (cytosol)
   Genes: WP_057796486.1

80. Pantetheine-phosphate adenylyltransferase (PTPATi), EC 2.7.7.3
   ATP + H+ + Pantetheine 4'-phosphate -> Dephospho-CoA + Diphosphate  (cytosol)
   Genes: coaD

81. Dephospho-CoA kinase (DPCOAK), EC 2.7.1.24
   ATP + Dephospho-CoA -> ADP + CoA + H+  (cytosol)
   Genes: WP_057795957.1

82. L-aspartate oxidase (ASPO3)
   L-Aspartate + Ubiquinone-8 -> H+ + Iminoaspartate + Ubiquinol-8  (cytosol)
   Genes: nadB

83. L-aspartate oxidase (ASPO5), EC 1.5.99
   L-Aspartate + Fumarate -> H+ + Iminoaspartate + Succinate  (cytosol)
   Genes: nadB

84. L-aspartate oxidase (ASPO6), EC 1.4.3.16
   L-Aspartate + O2 -> H+ + Hydrogen peroxide + Iminoaspartate  (cytosol)
   Genes: nadB

85. Biotin synthase (ala-L producing) (BTS2)
   L-Cysteine + Dethiobiotin -> L-Alanine + Biotin + 2 H+  (cytosol)
   Genes: WP_057792862.1

86. Biotin synthase (BTS3r), EC 2.8.1.6
   Dethiobiotin + 2 Sulfur <-> Biotin + Hydrogen sulfide  (cytosol)

87. Biotin synthase (BTS4), EC 2.8.1.6
   S-Adenosyl-L-methionine + Dethiobiotin + Sulfur -> Biotin + 5'-Deoxyadenosine + H+ + L-Methionine  (cytosol)
   Genes: WP_057792862.1

88. Chorismate pyruvate lyase (CHRPL), EC 4.1.3.40
   Chorismate -> 4-Hydroxybenzoate + Pyruvate  (cytosol)
   Genes: AVL56_RS00350

89. Cyclic pyranopterin monophosphate synthase (CPMPS), EC 4.1.99.18
   GTP + H2O -> Cyclic pyranopterin monophosphate + Diphosphate  (cytosol)
   Genes: moaC and moaA

90. 3,4-Dihydroxy-2-butanone-4-phosphate synthase (DB4PS), EC 4.1.99.12
   D-Ribulose 5-phosphate -> 3,4-dihydroxy-2-butanone 4-phosphate + Formate + H+  (cytosol)
   Genes: ribBA or ribA

91. Riboflavin synthase (RBFSa), EC 2.5.1.78
   4-(1-D-Ribitylamino)-5-aminouracil + 3,4-dihydroxy-2-butanone 4-phosphate -> 6,7-Dimethyl-8-(1-D-ribityl)lumazine + 2 H2O + Phosphate  (cytosol)
   Genes: ribH

92. Riboflavin synthase (RBFSb), EC 2.5.1.9
   2 6,7-Dimethyl-8-(1-D-ribityl)lumazine -> 4-(1-D-Ribitylamino)-5-aminouracil + Riboflavin  (cytosol)
   Genes: AVL56_RS13250 or ribH

93. Flavin reductase (FLVR), EC 1.5.1.41
   H+ + NADPH + Riboflavin -> NADP+ + Reduced riboflavin  (cytosol)
   Genes: AVL56_RS12395 or fre or (cysI and AVL56_RS16630)

94. Flavin reductase (NAD) (FLVRx), EC 1.5.1.41
   H+ + NADH + Riboflavin -> NAD+ + Reduced riboflavin  (cytosol)
   Genes: AVL56_RS12395 or fre

95. Riboflavin kinase (RBFK), EC 2.7.1.26
   ATP + Riboflavin -> ADP + FMN + H+  (cytosol)
   Genes: WP_057789593.1 or ribF

96. FMN adenylyltransferase (FMNAT), EC 2.7.7.2
   ATP + FMN + H+ -> FAD + Diphosphate  (cytosol)
   Genes: ribF

97. FMN reductase (FMNRx), EC 1.5.1.42
   FMN + H+ + NADH -> Reduced FMN + NAD+  (cytosol)
   Genes: AVL56_RS10920 or WP_057793167.1 or fre

98. FMN reductase (FMNRx2), EC 1.5.1.39
   FMN + H+ + NADPH -> Reduced FMN + NADP+  (cytosol)
   Genes: WP_057793167.1 or fre or (cysI and AVL56_RS16630)

99. 2,3-dihydroxybenzoylserine hydrolase (DHBSH)
   2,3-dihydroxybenzoylserine + H2O -> 2,3-Dihydroxybenzoate + L-Serine  (cytosol)

100. 2,3-dihydroxybenzoate adenylate synthase (DHBS), EC 2.7.7.58
   2,3-Dihydroxybenzoate + ATP + H+ -> (2,3-Dihydroxybenzoyl)adenylate + Diphosphate  (cytosol)
   Genes: WP_057793328.1

101. Enterochelin synthase (ENTCS)
   3 (2,3-Dihydroxybenzoyl)adenylate + 3 L-seryl-AMP -> 6 AMP + Enterochelin + 9 H+  (cytosol)
   Genes: AVL56_RS05365

102. Enterochelin synthase (ENTCS_1)
   3 (2,3-Dihydroxybenzoyl)adenylate + 3 L-seryl-AMP -> 6 AMP + Enterochelin + 6 H+  (cytosol)
   Genes: AVL56_RS05365

103. 2,3-dihydroxybenzoate adenylate synthase (DHBSr), EC 2.7.7.58
   2,3-Dihydroxybenzoate + ATP -> (2,3-Dihydroxybenzoyl)adenylate + Diphosphate  (cytosol)
   Genes: WP_057793328.1

104. (L-seryl)adenylate synthase (SERASr)
   ATP + H+ + L-Serine <-> Diphosphate + L-seryl-AMP  (cytosol)
   Genes: WP_057794647.1

105. 1-Deoxy-D-xylulose kinase (DXYLK), EC 2.7.1
   ATP + 1-deoxy-D-xylulose -> ADP + 1-deoxy-D-xylulose 5-phosphate + H+  (cytosol)
   Genes: WP_057793659.1

106. Erythrose 4-phosphate dehydrogenase (E4PD), EC 1.2.1.72
   D-Erythrose 4-phosphate + H2O + NAD+ <-> 4-Phospho-D-erythronate + 2 H+ + NADH  (cytosol)
   Genes: WP_057791204.1 or epd

107. Erythronate 4-phosphate (4per) dehydrogenase (PERD), EC 1.1.1.290
   4-Phospho-D-erythronate + NAD+ <-> H+ + NADH + 2-Oxo-3-hydroxy-4-phosphobutanoate  (cytosol)
   Genes: WP_057790967.1

108. FAD reductase (FADRx), EC 1.5.1.45
   FAD + H+ + NADH -> FADH2 + NAD+  (cytosol)
   Genes: fre

109. FAD reductase (FADRx2), EC 1.5.1.45
   FAD + H+ + NADPH -> FADH2 + NADP+  (cytosol)
   Genes: cysI and AVL56_RS16630

110. Fe(III) reduction (FE3Ri)
   FADH2 + 2 Fe3+ -> FAD + 2 Fe2+ + 2 H+  (cytosol)
   Genes: fre

111. SUF [2Fe-2S] Synthesis II (S2FE2SS2)
   ATP + FADH2 + 2 Fe2+ + H2O + SufBCD with bound [2Fe-2S] cluster + 2 SufSE with bound sulfur -> ADP + FAD + 7 H+ + Phosphate + SufBCD with two bound [2Fe-2S] clusters + 2 SufSE sulfur acceptor complex  (cytosol)

112. SUF [4Fe-4S] Reduction (S4FE4SR)
   FADH2 + 2 H+ + SufBCD with two bound [2Fe-2S] clusters -> FAD + SufBCD with bound [4Fe-4S] cluster  (cytosol)
   Genes: sufB and WP_057790579.1 and WP_057790581.1

113. SUF [4Fe-4S] Transfer (S4FE4ST)
   4 H+ + SufBCD with bound [4Fe-4S] cluster -> [4Fe-4S] iron-sulfur cluster + SufBCD scaffold complex  (cytosol)
   Genes: sufB and WP_057790579.1 and WP_057790581.1 and AVL56_RS13705

114. Lipoate synthase (LIPOS)
   [4Fe-4S] iron-sulfur cluster + 2 S-Adenosyl-L-methionine + H+ + NAD+ + Octanoate (protein bound) -> [2Fe-2S] iron-sulfur cluster + 2 5'-Deoxyadenosine + 2 Fe2+ + Lipoate (protein bound) + 2 L-Methionine + NADH  (cytosol)
   Genes: lipA

115. Biotin synthase (BTS5)
   [2Fe-2S] iron-sulfur cluster + S-Adenosyl-L-methionine + Dethiobiotin -> [2Fe-1S] desulfurated iron-sulfur cluster + Biotin + 5'-Deoxyadenosine + H+ + L-Methionine  (cytosol)
   Genes: WP_057792862.1

116. SUF [2Fe-2S] regeneration (S2FE2SR)
   [2Fe-1S] desulfurated iron-sulfur cluster + ATP + H2O + SufBCD scaffold complex + SufSE with bound sulfur -> ADP + 5 H+ + Phosphate + SufBCD with bound [2Fe-2S] cluster + SufSE sulfur acceptor complex  (cytosol)
   Genes: sufB and WP_057790579.1 and WP_057790581.1 and WP_057790583.1 and AVL56_RS13695

117. SUF [2Fe-2S] Transfer (S2FE2ST)
   4 H+ + SufBCD with bound [2Fe-2S] cluster -> [2Fe-2S] iron-sulfur cluster + SufBCD scaffold complex  (cytosol)
   Genes: sufB and WP_057790579.1 and WP_057790581.1 and AVL56_RS13705

118. SUF Cysteine desulfuration (SCYSDS)
   L-Cysteine + SufSE sulfur acceptor complex -> L-Alanine + SufSE with bound sulfur  (cytosol)
   Genes: WP_057790583.1 and AVL56_RS13695

119. GDP diphosphokinase (GDPDPK), EC 2.7.6.5
   ATP + GDP -> AMP + H+ + Guanosine 3',5'-bis(diphosphate)  (cytosol)
   Genes: relA or WP_057794789.1

120. Guanosine-3',5'-bis(diphosphate) 3'-diphosphatase (PPGPPDP), EC 3.1.7.2
   H2O + Guanosine 3',5'-bis(diphosphate) -> GDP + Diphosphate  (cytosol)
   Genes: WP_057794789.1

121. Glutathione hydralase (periplasmic) (GTHRDHpp), EC 3.4.19, 3.4.19.13
   Reduced glutathione + H2O -> Cys-Gly + L-Glutamate  (periplasm)
   Genes: WP_057794233.1

122. GTP cyclohydrolase I (GTPCI), EC 3.5.4.16
   GTP + H2O -> 2-Amino-4-hydroxy-6-(erythro-1,2,3-trihydroxypropyl)dihydropteridine triphosphate + Formate + H+  (cytosol)
   Genes: folE

123. Dihydroneopterin triphosphate pyrophosphatase (DNTPPA), EC 3.6.1.67
   2-Amino-4-hydroxy-6-(erythro-1,2,3-trihydroxypropyl)dihydropteridine triphosphate + H2O -> Dihydroneopterin monophosphate + H+ + Diphosphate  (cytosol)
   Genes: nudB or rppH or WP_057789965.1 or WP_057791842.1 or WP_057796456.1

124. Dihydroneopterin monophosphate dephosphorylase (DNMPPA), EC 3.6.1.-
   Dihydroneopterin monophosphate + H2O -> Dihydroneopterin + Phosphate  (cytosol)
   Genes: rppH or WP_057791842.1 or WP_057796456.1

125. Dihydroneopterin aldolase reversible (DHNPA2r), EC 4.1.2.25
   Dihydroneopterin <-> 6-hydroxymethyl dihydropterin + Glycolaldehyde  (cytosol)
   Genes: folB

126. 6-hydroxymethyl-dihydropterin pyrophosphokinase (HPPK2), EC 2.7.6.3
   6-hydroxymethyl dihydropterin + ATP -> 6-hydroxymethyl-dihydropterin pyrophosphate + AMP + H+  (cytosol)
   Genes: folK

127. GTP cyclohydrolase II (25drapp) (GTPCII2), EC 3.5.4.25
   GTP + 3 H2O -> 2,5-Diamino-6-(ribosylamino)-4-(3H)-pyrimidinone 5'-phosphate + Formate + 2 H+ + Diphosphate  (cytosol)
   Genes: ribA

128. Diaminohydroxyphosphoribosylaminopryrimidine deaminase (25drapp) (DHPPDA2), EC 3.5.4.26
   2,5-Diamino-6-(ribosylamino)-4-(3H)-pyrimidinone 5'-phosphate + H+ + H2O -> 5-Amino-6-(5'-phosphoribosylamino)uracil + Ammonium  (cytosol)
   Genes: WP_057796035.1

129. 5-amino-6-(5-phosphoribosylamino)uracil reductase (APRAUR), EC 1.1.1.193
   5-Amino-6-(5'-phosphoribosylamino)uracil + H+ + NADPH -> 5-Amino-6-(5'-phosphoribitylamino)uracil + NADP+  (cytosol)
   Genes: WP_057796035.1

130. Pyrimidine phosphatase (PMDPHT), EC 3.1.3.-
   5-Amino-6-(5'-phosphoribitylamino)uracil + H2O -> 4-(1-D-Ribitylamino)-5-aminouracil + Phosphate  (cytosol)
   Genes: WP_082604831.1

131. GTP diphosphokinase (GTPDPK), EC 2.7.6.5
   ATP + GTP -> AMP + Guanosine 3'-diphosphate 5'-triphosphate + H+  (cytosol)
   Genes: relA

132. Guanosine 3'-diphosphate 5'-triphosphate 3'-diphosphatase (GDPTPDP), EC 3.1.7.2
   Guanosine 3'-diphosphate 5'-triphosphate + H2O -> GTP + Diphosphate  (cytosol)
   Genes: WP_057794789.1

133. Guanosine-5'-triphosphate,3'-diphosphate diphosphatase (GTPDPDP), EC 3.6.1.40
   Guanosine 3'-diphosphate 5'-triphosphate + H2O -> H+ + Phosphate + Guanosine 3',5'-bis(diphosphate)  (cytosol)
   Genes: AVL56_RS02305 or ppx

134. Hydroxymethylpyrimidine kinase (ATP) (HMPK1), EC 2.7.1.49
   4-Amino-5-hydroxymethyl-2-methylpyrimidine + ATP -> 4-Amino-2-methyl-5-phosphomethylpyrimidine + ADP + H+  (cytosol)
   Genes: WP_082604910.1

135. Lipoyl(octanoyl) transferase (LIPOCT)
   H+ + Octanoyl-ACP (n-C8:0ACP) -> Acyl carrier protein + Octanoate (protein bound)  (cytosol)
   Genes: WP_057792238.1

136. 3-methyl-2-oxobutanoate hydroxymethyltransferase (MOHMT), EC 2.1.2.11
   3-Methyl-2-oxobutanoate + H2O + 5,10-Methylenetetrahydrofolate -> 2-Dehydropantoate + 5,6,7,8-Tetrahydrofolate  (cytosol)
   Genes: WP_057795712.1

137. 2-dehydropantoate 2-reductase (DPR), EC 1.1.1.169
   2-Dehydropantoate + H+ + NADPH -> NADP+ + (R)-Pantoate  (cytosol)
   Genes: ilvC or WP_057792917.1 or WP_057793156.1

138. NAD diphosphatase (NADDP), EC 3.6.1.9
   H2O + NAD+ -> AMP + 2 H+ + NMN  (cytosol)
   Genes: WP_057791590.1 or nudC

139. Nicotinamide-nucleotide adenylyltransferase (NMNAT), EC 2.7.7.18
   ATP + H+ + NMN -> NAD+ + Diphosphate  (cytosol)
   Genes: WP_082604929.1

140. NAD kinase (NADK), EC 2.7.1.23
   ATP + NAD+ -> ADP + H+ + NADP+  (cytosol)
   Genes: nadK

141. NAD synthase (nh3) (NADS1), EC 6.3.1.5
   ATP + Deamino-NAD+ + Ammonium -> AMP + H+ + NAD+ + Diphosphate  (cytosol)
   Genes: WP_057790670.1 or WP_057796185.1

142. Nmn hydrolysis (NMNR), EC 3.1.3.5
   H2O + NMN -> Phosphate + N Ribosylnicotinamide C11H15N2O5  (extracellular space)
   Genes: cysI

143. Nicotinamidase (NNAM), EC 3.5.1.19
   H2O + Nicotinamide -> Nicotinate + Ammonium  (cytosol)
   Genes: AVL56_RS14640

144. Naphthoate synthase (NPHS), EC 4.1.3.36
   O-Succinylbenzoyl-CoA -> CoA + 1,4-Dihydroxy-2-naphthoate  (cytosol)
   Genes: AVL56_RS06995

145. Ribosylnicotinamide kinase (RNMK), EC 2.7.1.22
   ATP + N Ribosylnicotinamide C11H15N2O5 -> ADP + H+ + NMN  (cytosol)
   Genes: WP_061093618.1

146. Tyrosine lyase (TYRL), EC 4.1.99.19
   S-Adenosyl-L-methionine + NADPH + L-Tyrosine -> P-Cresol + 5'-Deoxyadenosine + Dehydroglycine + H+ + L-Methionine + NADP+  (cytosol)
   Genes: WP_057794842.1